Urate degradation in Ananas comosus

Class: Purine metabolism. Proteins placed by automatic annotation (unreviewed entries).

Sub-pathway: (S)-allantoin from urate
Step 1 of 3: factor independent urate hydroxylase (EC 1.7.3.3). Genes: LOC109704976 (A0A6P5EDM4), LOC109715424 (A0A6P5FK57)
  urate + O2 + H2O = 5-hydroxyisourate + H2O2 [RHEA:21368]
